XMP biosynthesis via de novo pathway in Handroanthus impetiginosus

Class: Purine metabolism. Proteins placed by automatic annotation (unreviewed entries).

Sub-pathway: XMP from IMP
Step 1 of 1: IMP dehydrogenase (EC 1.1.1.205). Genes: CDL12_29002 (A0A2G9FZM4), CDL12_21000 (A0A2G9GMF0), CDL12_19054 (A0A2G9GSZ2)
  IMP + NAD(+) + H2O = XMP + NADH + H(+) [RHEA:11708]
